# Methionine synthase (MTR, UniProt Q4JIJ3)

Organism: Bos taurus
EC: 2.1.1.13

## Reactions catalysed
Homocysteine + 5-Methyltetrahydrofolic acid => L-Methionine + Tetrahydrofolic acid

## Function
Catalyzes the transfer of a methyl group from methyl-cobalamin to homocysteine, yielding enzyme-bound cob(I)alamin and methionine. Subsequently, remethylates the cofactor using methyltetrahydrofolate (By similarity).